Pyruvate metabolism in Mycobacterium aromaticivorans JS19b1 JCM 16368
Subsystem of EMBL GEMs Mycobacterium aromaticivorans JS19b1 JCM 16368, a genome-scale metabolic model of Mycobacterium aromaticivorans JS19b1 JCM 16368. It holds 13 reactions and 18 genes.
The model file names no subsystems; reactions are grouped by the subsystem or pathway that their identifiers have in BiGG, VMH, KEGG or MetaCyc, so a group may be only a fragment of its pathway.

reaction | equation | compartment | EC | gene rule | PMID
ACKr: Acetate kinase | Acetate + ATP ⇌ Acetyl phosphate + ADP | cytosol | 2.7.2.15 | WP_036343068.1 | -
PTAr: Phosphotransacetylase | Acetyl-CoA + Phosphate ⇌ Acetyl phosphate + Coenzyme A | cytosol | 2.3.1.8 | WP_036343067.1 | -
ACS: Acetyl-CoA synthetase | Acetate + ATP + Coenzyme A → Acetyl-CoA + AMP + Diphosphate | cytosol | 6.2.1.1 | WP_036341833.1 or WP_036342962.1 or WP_081845356.1 | -
ACALD: Acetaldehyde dehydrogenase (acetylating) | Acetaldehyde + Coenzyme A + Nicotinamide adenine dinucleotide ⇌ Acetyl-CoA + H+ + Nicotinamide adenine dinucleotide - reduced | cytosol | 1.2.1.10 | WP_036341722.1 or WP_081844982.1 | -
DMALRED: (S)-Malate:(acceptor) oxidoreductase | Flavin adenine dinucleotide oxidized + L-Malate → Flavin adenine dinucleotide reduced + Oxaloacetate | cytosol | 1.1.5.4 | WP_036338845.1 | -
LALDO: D-Lactaldehyde NAD+ oxidoreductase (glutathione-formylating) | Reduced glutathione + D-Lactaldehyde + Nicotinamide adenine dinucleotide ⇌ H+ + (R)-S-Lactoylglutathione + Nicotinamide adenine dinucleotide - reduced | cytosol | - | WP_036339634.1 or WP_036343903.1 | -
LDH_D: D-lactate dehydrogenase | D-Lactate + Nicotinamide adenine dinucleotide ⇌ H+ + Nicotinamide adenine dinucleotide - reduced + Pyruvate | cytosol | 1.1.1.28 | - | -
PFOR: Pyruvate flavodoxin oxidoreductase | Coenzyme A + H+ + Pyruvate + Flavodoxin (oxidized) - obsolete → Acetyl-CoA + CO2 + Flavodoxin (reduced) - obsolete | cytosol | 1.2.7.-, 1.2.7.1 | WP_036341264.1 and WP_036342405.1 | -
POX2: Pyruvate Oxidase (2) | H+ + H2O + 1.5 O2 + Phosphate + Pyruvate → Acetyl phosphate + CO2 + 2 Hydrogen peroxide | cytosol | - | WP_036338404.1 | -
PYRDC: Pyruvate decarboxylase | H+ + Pyruvate → Acetaldehyde + CO2 | cytosol | 4.1.1.1 | WP_036345303.1 | -
ALCD2ir: Alcohol dehydrogenase  reverse rxn  acetaldehyde   ethanol | Acetaldehyde + H+ + Nicotinamide adenine dinucleotide - reduced → Ethanol + Nicotinamide adenine dinucleotide | cytosol | 1.1.1.71 | WP_036340762.1 or WP_036345011.1 | -
ALCD2x: Alcohol dehydrogenase (ethanol) | Ethanol + Nicotinamide adenine dinucleotide ⇌ Acetaldehyde + H+ + Nicotinamide adenine dinucleotide - reduced | cytosol | 1.1.1.71 | WP_036340762.1 or WP_036341670.1 or WP_036343903.1 or WP_036345011.1 | -
L_LACD: L LACD | L-Lactate + 2 Ferricytochrome c → Pyruvate + 2 Ferrocytochrome c C42H53FeN8O6S2 | cytosol | - | WP_036343490.1 | -

Genes: WP_036341722.1, WP_081844982.1, WP_036343068.1, WP_036341833.1, WP_036342962.1, WP_081845356.1, WP_036340762.1, WP_036345011.1, WP_036341670.1, WP_036343903.1, WP_036338845.1, WP_036339634.1, WP_036343490.1, WP_036341264.1, WP_036342405.1, WP_036338404.1, WP_036343067.1, WP_036345303.1